Phosphatidylethanolamine biosynthesis in Xylophilus ampelinus

Class: Phospholipid metabolism. Proteins placed by automatic annotation (unreviewed entries).

Sub-pathway: phosphatidylethanolamine from CDP-diacylglycerol
Step 2 of 2: phosphatidylserine decarboxylase (EC 4.1.1.65). Genes: psd (DFQ15_11344, A0A318SFR7)
  a 1,2-diacyl-sn-glycero-3-phospho-L-serine + H(+) = a 1,2-diacyl-sn-glycero-3-phosphoethanolamine + CO2 [RHEA:20828]
